Purine Ribonucleosides Degradation (SMP0486717)

Organism: Bacteroides oleiciplenus YIT 12058
Category: Metabolite Pathway / Metabolic
Propagated by homology from SMP0002088

Summary
Purine ribonucleoside degradation leads to the production of alpha-D-ribose-1-phosphate. Xanthosine is transported into the cytosol through a xapB. Once in the cytosol xanthosine interacts with phosphate through a xanthosine phosphorylase resulting in the release of a xanthine and a alpha-D-ribose-1-phosphate. Adenosine is transported through a nupC or a nupG transporter, once inside the cytosol it can either react with a phosphate through a adenosine phosphorylase resultin in the release of a adenine and an alpha-D-ribose-1-phosphate. Adenosine reacts with water and hydrogen ion through a adenosine deaminase resulting in the release of ammonium and inosine. Inosine reacts with phosphate through a inosine phosphorylase resulting in the release of a hypoxanthine and an alpha-D-ribose-1-phosphate. Guanosine reacts with a phosphate through a guanosine phosphorylase resulting in the release of a guanine and a alpha-D-ribose-1-phosphate.

Genes in the diagram
HMPREF9447_01444, HMPREF9447_01212

Compounds and other labels in the diagram
Adenine; Adenosine; Ammonium; D-Ribose 5-phosphate; diphosphate; Guanine; Guanosine; Hydrogen Ion; Hypoxanthine; Inosine; Phosphate; Phosphoribosyl pyrophosphate; Ribose 1-phosphate; Water; Xanthine; Xanthosine; Xanthylic acid